Organism: Schaalia odontolytica. Proteins placed by automatic annotation (unreviewed entries).

Sub-pathway: carbamoyl phosphate from bicarbonate
Step 1 of 1: carbamoyl-phosphate synthase (glutamine-hydrolyzing) (EC 6.3.5.5). Genes: carA (APY09_07695, A0A0V8RQU7), carA (NCTC9935_01767, A0A2X0VRE1)
  hydrogencarbonate + L-glutamine + 2 ATP + H2O = carbamoyl phosphate + L-glutamate + 2 ADP + phosphate + 2 H(+) [RHEA:18633]
  L-glutamine + H2O = L-glutamate + NH4(+) [RHEA:15889]
Step 1 of 1: carbamoyl-phosphate synthase (glutamine-hydrolyzing) (EC 6.3.5.5); carbamoyl-phosphate synthase (ammonia) (EC 6.3.4.16). Genes: carB (APY09_07700, A0A0V8RQZ2), carB (NCTC9935_01768, A0A2X0VQQ2)
  hydrogencarbonate + L-glutamine + 2 ATP + H2O = carbamoyl phosphate + L-glutamate + 2 ADP + phosphate + 2 H(+) [RHEA:18633]
  hydrogencarbonate + NH4(+) + 2 ATP = carbamoyl phosphate + 2 ADP + phosphate + 2 H(+) [RHEA:18029]

Sub-pathway: L-arginine from L-ornithine and carbamoyl phosphate
Step 2 of 3: argininosuccinate synthase (EC 6.3.4.5). Genes: argG (APY09_07340, A0A0V8RT61), argG (NCTC9935_00561, A0A2X0U1E0)
  L-citrulline + L-aspartate + ATP = 2-(N(omega)-L-arginino)succinate + AMP + diphosphate + H(+) [RHEA:10932]
Step 3 of 3: argininosuccinate lyase (EC 4.3.2.1). Genes: argH (APY09_07350, A0A0V8RT67), argH (NCTC9935_00563, A0A2X0UD07)
  2-(N(omega)-L-arginino)succinate = fumarate + L-arginine [RHEA:24020]

Not placed at a step:
Other members. Genes: argR (APY09_07335, A0A0V8RT58), argR (NCTC9935_00560, A0A2X0U446)

Pathway: L-arginine biosynthesis (amino-acid biosynthesis) in Schaalia odontolytica.
